Fatty acid synthesis in Jeotgalicoccus halophilus CGMCC 1 8911
Subsystem of EMBL GEMs Jeotgalicoccus halophilus CGMCC 1 8911, a genome-scale metabolic model of Jeotgalicoccus halophilus CGMCC 1 8911. It holds 3 reactions and 2 genes.
The model file names no subsystems; reactions are grouped by the subsystem or pathway that their identifiers have in BiGG, VMH, KEGG or MetaCyc, so a group may be only a fragment of its pathway.

1. B-ketoacyl synthetase (octadecanoate) (KAS13), EC 2.3.1.41
   Acetyl-CoA + 23 H+ + 8 Malonyl-CoA + 16 Nicotinamide adenine dinucleotide phosphate - reduced => 8 CO2 + 9 Coenzyme A + 7 H2O + 16 Nicotinamide adenine dinucleotide phosphate + Octadecanoate (n-C18:0)  (cytosol)
   Genes: WP_092599946.1 and WP_092599949.1

2. B-ketoacyl synthetase (n-C18:1) (KAS17)
   Acetyl-CoA + 22 H+ + 8 Malonyl-CoA + 15 Nicotinamide adenine dinucleotide phosphate - reduced => 8 CO2 + 9 Coenzyme A + 7 H2O + 15 Nicotinamide adenine dinucleotide phosphate + Octadecenoate (n-C18:1)  (cytosol)
   Genes: WP_092599946.1 and WP_092599949.1

3. B-ketoacyl synthetase (n-C16:1) (KAS7)
   Acetyl-CoA + 19 H+ + 7 Malonyl-CoA + 13 Nicotinamide adenine dinucleotide phosphate - reduced => 7 CO2 + 8 Coenzyme A + 6 H2O + Hexadecenoate (n-C16:1) + 13 Nicotinamide adenine dinucleotide phosphate  (cytosol)
   Genes: WP_092599946.1 and WP_092599949.1

Genes: WP_092599946.1, WP_092599949.1